MapMan bin: Chromatin organisation > post-translational histone modification > histone deacetylation > HD1 histone deacetylase family > class-I histone deacetylase activities > SNL-HDA19 histone deacetylase complex > associated component SAP30
Species: Oryza sativa Kitaake
Database: MapMan bin assignment (PLAZA 5.0)
Identifier: 12.3.2.1.1.2.4
Parent bin: Chromatin organisation > post-translational histone modification > histone deacetylation > HD1 histone deacetylase family > class-I histone deacetylase activities > SNL-HDA19 histone deacetylase complex

Genes assigned to this bin (3):
- OsKitaake04g025400
- OsKitaake10g069300
- OsKitaake02g389100
